MapMan bin: Vesicle trafficking > multi-pathway trafficking regulation > vesicle tethering > RAB-GTPase membrane association > RAB-GDI displacement factor (GDF) activities > B-G-class Rab-GDF protein
Species: Lotus japonicus
Database: MapMan bin assignment (MapMan store resource 543)
Identifier: 22.5.2.4.3.2
Parent bin: Vesicle trafficking > multi-pathway trafficking regulation > vesicle tethering > RAB-GTPase membrane association > RAB-GDI displacement factor (GDF) activities

Genes assigned to this bin (6):
lotjagi5g1v0175700 lotjagi1g1v0713100 lotjagi6g1v0110000 lotjagi2g1v0233200 lotjagi1g1v0073200 lotjagi3g1v0024400
